DTTP biosynthesis in Neoaquamicrobium microcysteis

Class: Pyrimidine metabolism. Proteins placed by automatic annotation (unreviewed entries).

Member: thymidylate synthase (EC 2.1.1.45). Genes: thyA (FY036_11410, A0A5D4GUK9)
  dUMP + (6R)-5,10-methylene-5,6,7,8-tetrahydrofolate = 7,8-dihydrofolate + dTMP [RHEA:12104]
